Organism: Zea mays
Source: MapMan bin assignment (MapMan store resource 537)

Genes assigned to this bin (1):
- LOC103641124 (pentatricopeptide repeat-containing protein At3g59040)

MapMan bin: RNA processing > organelle machinery > RNA homeostasis > plastidial mRNA stabilisation > stability factor (PPR287)
Identifier: 16.6.3.3.8
Parent bin: RNA processing > organelle machinery > RNA homeostasis > plastidial mRNA stabilisation
